Bile acid biosynthesis in Cisticola juncidis

Class: Lipid metabolism. Proteins placed by automatic annotation (unreviewed entries).

Other members. Genes: Cyp7a1 (CISJUN_R09005, A0A7L1QPN6)
